Glutathione biosynthesis in Gossypium hirsutum

Class: Sulfur metabolism. Proteins placed by automatic annotation (unreviewed entries).

Sub-pathway: glutathione from L-cysteine and L-glutamate
Step 2 of 2: glutathione synthase (EC 6.3.2.3). Genes: LOC107913581 (A0A1U8K9R1), LOC107935203 (A0A1U8MCH4)
  gamma-L-glutamyl-L-cysteine + glycine + ATP = glutathione + ADP + phosphate + H(+) [RHEA:13557]

Not placed at a step:
Other members. Genes: LOC107890686 (A0A1U8HXG7), LOC107896479 (A0A1U8IG94)
